Organism: Boechera stricta
Source: PlantRegMap
Method: promoter scan with the factor's binding motif, no further support

Genes with the motif in their promoter (288):
Bostr.0124s0039, Bostr.0556s0081, Bostr.0556s0157, Bostr.0556s0207, Bostr.0556s0239, Bostr.0556s0348, Bostr.0556s0511, Bostr.0556s0601, Bostr.0556s0650, Bostr.0556s0773, Bostr.0568s0069, Bostr.0568s0078, Bostr.0568s0133, Bostr.0568s0347, Bostr.0568s0539, Bostr.0697s0054, Bostr.10040s0037, Bostr.10040s0122, Bostr.10040s0204, Bostr.10040s0231, Bostr.10058s0017, Bostr.10058s0024, Bostr.10058s0043, Bostr.10199s0070, Bostr.10199s0106,
Bostr.10199s0110, Bostr.10199s0111, Bostr.10199s0147, Bostr.10273s0082, Bostr.10273s0309, Bostr.10273s0318, Bostr.10273s0350, Bostr.10273s0376, Bostr.1040s0022, Bostr.1040s0032, Bostr.1040s0081, Bostr.10689s0018, Bostr.10689s0029, Bostr.11568s0021, Bostr.11568s0053, Bostr.11793s0029, Bostr.11793s0049, Bostr.11793s0088, Bostr.12396s0001, Bostr.12599s0001, Bostr.12659s0073, Bostr.12659s0085, Bostr.12659s0151, Bostr.13083s0050, Bostr.13129s0061,
Bostr.13129s0097, Bostr.13129s0159, Bostr.13129s0406, Bostr.13158s0003, Bostr.13158s0109, Bostr.13158s0173, Bostr.13158s0287, Bostr.13158s0327, Bostr.13158s0337, Bostr.13158s0344, Bostr.13175s0030, Bostr.13404s0007, Bostr.13404s0008, Bostr.13404s0028, Bostr.13404s0039, Bostr.13671s0182, Bostr.13671s0183, Bostr.13671s0269, Bostr.14419s0078, Bostr.14477s0001, Bostr.1460s0020, Bostr.1460s0067, Bostr.15654s0055, Bostr.15697s0007, Bostr.15697s0038,
Bostr.15697s0180, Bostr.15697s0208, Bostr.15697s0350, Bostr.15697s0430, Bostr.15697s0448, Bostr.15774s0267, Bostr.15774s0276, Bostr.15774s0294, Bostr.16335s0009, Bostr.16335s0068, Bostr.16335s0070, Bostr.18351s0073, Bostr.18351s0137, Bostr.18351s0163, Bostr.18351s0249, Bostr.18351s0335, Bostr.18473s0193, Bostr.18473s0234, Bostr.18473s0332, Bostr.19046s0083, Bostr.19424s0051, Bostr.19424s0066, Bostr.19424s0089, Bostr.19424s0093, Bostr.19424s0096,
Bostr.19424s0141, Bostr.19424s0318, Bostr.19424s0663, Bostr.19424s0839, Bostr.19424s1079, Bostr.19424s1155, Bostr.19427s0029, Bostr.20055s0038, Bostr.20055s0087, Bostr.20129s0088, Bostr.20129s0234, Bostr.20129s0236, Bostr.20129s0333, Bostr.20129s0343, Bostr.20129s0348, Bostr.20129s0469, Bostr.20129s0540, Bostr.2021s0012, Bostr.2021s0105, Bostr.20332s0006, Bostr.20505s0007, Bostr.20505s0079, Bostr.20903s0113, Bostr.20903s0114, Bostr.21132s0001,
Bostr.2128s0037, Bostr.21942s0007, Bostr.21942s0010, Bostr.22252s0199, Bostr.22252s0243, Bostr.23794s0245, Bostr.23794s0384, Bostr.23794s0393, Bostr.23794s0473, Bostr.23794s0474, Bostr.23794s0508, Bostr.23794s0517, Bostr.23794s0555, Bostr.24399s0009, Bostr.25219s0128, Bostr.25219s0183, Bostr.25219s0241, Bostr.25219s0417, Bostr.25219s0418, Bostr.25219s0573, Bostr.25375s0028, Bostr.25375s0030, Bostr.25463s0080, Bostr.25463s0084, Bostr.25463s0251,
Bostr.25463s0350, Bostr.25463s0390, Bostr.25463s0410, Bostr.25542s0032, Bostr.25542s0049, Bostr.25542s0054, Bostr.25542s0055, Bostr.25542s0078, Bostr.25542s0154, Bostr.25570s0005, Bostr.2570s0022, Bostr.2570s0025, Bostr.2570s0116, Bostr.2570s0228, Bostr.25993s0169, Bostr.25993s0286, Bostr.25993s0323, Bostr.25993s0324, Bostr.25993s0328, Bostr.25993s0393, Bostr.25993s0410, Bostr.26228s0001, Bostr.26326s0107, Bostr.26326s0178, Bostr.2633s0001,
Bostr.26527s0070, Bostr.26527s0087, Bostr.26527s0419, Bostr.26527s0421, Bostr.26675s0207, Bostr.26675s0209, Bostr.26675s0218, Bostr.26675s0317, Bostr.26675s0388, Bostr.26675s0426, Bostr.26833s0063, Bostr.26833s0064, Bostr.26833s0499, Bostr.26833s0752, Bostr.26833s0763, Bostr.26833s0839, Bostr.26833s0898, Bostr.26959s0005, Bostr.26959s0075, Bostr.26959s0237, Bostr.26959s0273, Bostr.26959s0347, Bostr.27895s0059, Bostr.27895s0086, Bostr.27895s0151,
Bostr.27895s0152, Bostr.27991s0161, Bostr.27991s0188, Bostr.27991s0209, Bostr.28625s0006, Bostr.28625s0060, Bostr.28625s0142, Bostr.2902s0091, Bostr.2902s0119, Bostr.2902s0120, Bostr.2902s0196, Bostr.2902s0260, Bostr.2902s0289, Bostr.2902s0361, Bostr.29044s0086, Bostr.29223s0033, Bostr.29223s0082, Bostr.29223s0109, Bostr.29223s0114, Bostr.29223s0133, Bostr.29223s0170, Bostr.29257s0001, Bostr.29827s0151, Bostr.2983s0103, Bostr.2983s0212,
Bostr.30057s0015, Bostr.30275s0222, Bostr.30275s0236, Bostr.30275s0358, Bostr.30275s0386, Bostr.3148s0084, Bostr.3148s0126, Bostr.3148s0152, Bostr.3148s0257, Bostr.3279s0009, Bostr.3359s0014, Bostr.3359s0031, Bostr.3359s0091, Bostr.3359s0137, Bostr.3359s0182, Bostr.3640s0005, Bostr.3640s0006, Bostr.3640s0146, Bostr.3877s0005, Bostr.4241s0001, Bostr.4824s0072, Bostr.5022s0027, Bostr.5022s0131, Bostr.5325s0046, Bostr.5763s0001,
Bostr.5763s0012, Bostr.6758s0078, Bostr.6864s0011, Bostr.6864s0012, Bostr.6864s0018, Bostr.6864s0130, Bostr.6864s0132, Bostr.6864s0199, Bostr.6864s0219, Bostr.7128s0353, Bostr.7128s0514, Bostr.7200s0167, Bostr.7603s0002, Bostr.7867s0082, Bostr.7867s0274, Bostr.7867s0313, Bostr.7867s0319, Bostr.7867s0477, Bostr.7867s0658, Bostr.7867s0729, Bostr.7867s0802, Bostr.7867s0803, Bostr.7867s0880, Bostr.7867s0881, Bostr.7867s1067,
Bostr.7867s1101, Bostr.7867s1375, Bostr.7867s1439, Bostr.7867s1440, Bostr.7867s1452, Bostr.7867s1525, Bostr.7867s1604, Bostr.7867s1628, Bostr.7903s0047, Bostr.8169s0026, Bostr.8819s0022, Bostr.9345s0052, Bostr.9741s0008

Regulon: Bostr.15697s0315 targets
